# Protein homeostasis > ubiquitin-proteasome system > N-degron pathways

Organism: Salvia bowleyana
Source: MapMan bin assignment (PLAZA 5.0)

Protein homeostasis > ubiquitin-proteasome system > N-degron pathways > Ac/N-degron pathway (3):
SalBow5G2437 SalBow2G0520 SalBow6G6213

Protein homeostasis > ubiquitin-proteasome system > N-degron pathways > Arg/N-degron pathway (6):
SalBow6G6768, SalBow1G7181, SalBow5G3371, SalBow7G0546, SalBow4G0433, SalBow3G2745

Protein homeostasis > ubiquitin-proteasome system > N-degron pathways > Pro/N-degron pathway (18):
SalBow1G8366, SalBow7G1596, SalBow4G2517, SalBow6G5798, SalBow3G1127, SalBow7G1127, SalBow7G0942, SalBow8G4154, SalBow7G0249, SalBow6G3782, SalBow8G2983, SalBow6G3263, SalBow1G3812, SalBow6G5860, SalBow3G3642, SalBow5G1910, SalBow3G4549, SalBow5G3379

Identifier: 19.2.1
Parent bin: Protein homeostasis > ubiquitin-proteasome system
Child terms with annotated genes: Protein homeostasis > ubiquitin-proteasome system > N-degron pathways > Ac/N-degron pathway (3); Protein homeostasis > ubiquitin-proteasome system > N-degron pathways > Arg/N-degron pathway (6); Protein homeostasis > ubiquitin-proteasome system > N-degron pathways > Pro/N-degron pathway (18)
